A KEGG organism pathway
Organism: Saprolegnia parasitica (Eukaryotes > Protists > Stramenopiles > Oomycetes)
The steps and any description are KEGG's general ones. This genome's genes are matched to them by orthology.

Reaction sequence 1 (genes listed for only part of it):
(1) Glycine + NAD+ => ADP-5-ethyl-4-methylthiazole-2-carboxylate. NAD+ + Glycine + [Protein]-L-cysteine <=> ADP-5-ethyl-4-methylthiazole-2-carboxylate + Nicotinamide + [Protein]-dehydroalanine + 3 H2O (R10685, EC 2.4.2.60). Catalysed by cysteine-dependent adenosine diphosphate thiazole synthase: SPRG_04526.
(2) ADP-5-ethyl-4-methylthiazole-2-carboxylate => 2-(2-Carboxy-4-methylthiazol-5-yl)ethyl phosphate. Reaction R10711. No gene is listed for this step.
(3) New starting compound: Pyridoxal phosphate => 4-Amino-2-methyl-5-(phosphooxymethyl)pyrimidine. Pyridoxal phosphate + L-Histidine <=> 4-Amino-2-methyl-5-(phosphooxymethyl)pyrimidine (R10686). Catalysed by pyrimidine precursor biosynthesis enzyme: SPRG_03457.
(4) 4-Amino-2-methyl-5-(phosphooxymethyl)pyrimidine => 4-Amino-5-hydroxymethyl-2-methylpyrimidine diphosphate. ATP + 4-Amino-2-methyl-5-(phosphooxymethyl)pyrimidine <=> ADP + 4-Amino-5-hydroxymethyl-2-methylpyrimidine diphosphate (R04509, EC 2.7.4.7). Catalysed by hydroxymethylpyrimidine kinase / phosphomethylpyrimidine kinase / thiamine-phosphate diphosphorylase: SPRG_10795.
(5) 4-Amino-5-hydroxymethyl-2-methylpyrimidine diphosphate + 2-(2-Carboxy-4-methylthiazol-5-yl)ethyl phosphate => Thiamin monophosphate. 4-Amino-5-hydroxymethyl-2-methylpyrimidine diphosphate + 2-(2-Carboxy-4-methylthiazol-5-yl)ethyl phosphate <=> Thiamin monophosphate + Diphosphate + CO2 (R10712, EC 2.5.1.3). Catalysed by hydroxymethylpyrimidine kinase / phosphomethylpyrimidine kinase / thiamine-phosphate diphosphorylase: SPRG_10795.
(6) Thiamin monophosphate => Thiamine. Reaction R02135. No gene is listed for this step.
(7) Thiamine => Thiamin diphosphate. ATP + Thiamine <=> AMP + Thiamin diphosphate (R00619, EC 2.7.6.2). Catalysed by thiamine pyrophosphokinase: SPRG_11100.

Reaction sequence 2 (genes listed for only part of it):
(1) 5-(2-Hydroxyethyl)-4-methylthiazole => 4-Methyl-5-(2-phosphooxyethyl)thiazole. Reaction R04448. No gene is listed for this step.
(2) New starting compound: 4-Amino-5-hydroxymethyl-2-methylpyrimidine => 4-Amino-2-methyl-5-(phosphooxymethyl)pyrimidine. ATP + 4-Amino-5-hydroxymethyl-2-methylpyrimidine <=> ADP + 4-Amino-2-methyl-5-(phosphooxymethyl)pyrimidine (R03471, EC 2.7.1.49). Catalysed by hydroxymethylpyrimidine kinase / phosphomethylpyrimidine kinase / thiamine-phosphate diphosphorylase: SPRG_10795.
(3) 4-Amino-2-methyl-5-(phosphooxymethyl)pyrimidine => 4-Amino-5-hydroxymethyl-2-methylpyrimidine diphosphate. Reaction R04509 (SPRG_10795), as in step 4 of reaction sequence 1.
(4) 4-Amino-5-hydroxymethyl-2-methylpyrimidine diphosphate + 4-Methyl-5-(2-phosphooxyethyl)thiazole => Thiamin monophosphate. 4-Amino-5-hydroxymethyl-2-methylpyrimidine diphosphate + 4-Methyl-5-(2-phosphooxyethyl)thiazole <=> Diphosphate + Thiamin monophosphate (R03223, EC 2.5.1.3). Catalysed by hydroxymethylpyrimidine kinase / phosphomethylpyrimidine kinase / thiamine-phosphate diphosphorylase: SPRG_10795.

Further reactions:
  Thiamin diphosphate => Thiamin triphosphate. Thiamin diphosphate + ADP <=> Thiamin triphosphate + AMP (R11319, EC 2.7.4.3). Catalysed by adenylate kinase: SPRG_05332, SPRG_05757, SPRG_06778, SPRG_12311, SPRG_13153, SPRG_16108.
  [Enzyme]-cysteine + L-Cysteine => [Enzyme]-S-sulfanylcysteine. [Enzyme]-cysteine + L-Cysteine <=> [Enzyme]-S-sulfanylcysteine + L-Alanine (R07460, EC 2.8.1.7). Catalysed by cysteine desulfurase: SPRG_09966.

This pathway is Thiamine metabolism - Saprolegnia parasitica.
KEGG pathway spar00730
Class: Metabolism > Metabolism of cofactors and vitamins
